One subsystem of AGORA2 Paeniclostridium sordellii R15892, a genome-scale metabolic model of Paeniclostridium sordellii R15892, version 2.01: 14 reactions and 15 genes.
Reactions are grouped by the subsystem they have in other AGORA2 strains.

1. Deoxyribokinase, EC 2.7.1.15
   ATP + 2-deoxy-D-ribose -> 2-deoxy-D-ribose 5-phosphate(2-) + ADP + H+  (cytoplasm)
   Genes: Paeniclostridium_sordellii_R15892__.RAST.CDS.509 or Paeniclostridium_sordellii_R15892__.RAST.CDS.827

2. 2-Deoxy-D-ribose-5-phosphate acetaldehyde-lyase, EC 4.1.2.4
   2-deoxy-D-ribose 5-phosphate(2-) <-> Acetaldehyde + Glyceraldehyde 3-phosphate  (cytoplasm)
   Genes: Paeniclostridium_sordellii_R15892__.RAST.CDS.2071 or Paeniclostridium_sordellii_R15892__.RAST.CDS.452

3. 2-dehydro-3-deoxy-D-gluconate-6-phosphate, EC 4.1.2.14
   2-Dehydro-3-deoxy-D-gluconate 6-phosphate <-> Glyceraldehyde 3-phosphate + Pyruvate  (cytoplasm)
   Genes: Paeniclostridium_sordellii_R15892__.RAST.CDS.713 and Paeniclostridium_sordellii_R15892__.RAST.CDS.713

4. Transaldolase, EC 2.2.1.2
   Glyceraldehyde 3-phosphate + Sedoheptulose 7-phosphate <-> D-Erythrose 4-phosphate + D-Fructose 6-phosphate  (cytoplasm)
   Genes: Paeniclostridium_sordellii_R15892__.RAST.CDS.455 or Paeniclostridium_sordellii_R15892__.RAST.CDS.3305

5. Sedoheptulose 1,7-bisphosphate D-glyceraldehyde-3-phosphate-lyase, EC 4.1.2.13
   Sedoheptulose 1,7-bisphosphate <-> Dihydroxyacetone phosphate + D-Erythrose 4-phosphate  (cytoplasm)
   Genes: Paeniclostridium_sordellii_R15892__.RAST.CDS.2909

6. Transketolase, EC 2.2.1.1
   D-Erythrose 4-phosphate + D-xylulose 5-phosphate(2-) <-> D-Fructose 6-phosphate + Glyceraldehyde 3-phosphate  (cytoplasm)
   Genes: Paeniclostridium_sordellii_R15892__.RAST.CDS.3276 or Paeniclostridium_sordellii_R15892__.RAST.CDS.3277

7. Transketolase, EC 2.2.1.1
   alpha-D-Ribose 5-phosphate + D-xylulose 5-phosphate(2-) <-> Glyceraldehyde 3-phosphate + Sedoheptulose 7-phosphate  (cytoplasm)
   Genes: Paeniclostridium_sordellii_R15892__.RAST.CDS.3276 or Paeniclostridium_sordellii_R15892__.RAST.CDS.3277

8. ATPSedoheptulose 7-phosphate 1-phosphotransferase, EC 2.7.1.11
   ATP + Sedoheptulose 7-phosphate -> ADP + H+ + Sedoheptulose 1,7-bisphosphate  (cytoplasm)
   Genes: Paeniclostridium_sordellii_R15892__.RAST.CDS.2852

9. 2-Deoxy-D-Ribose 1-Phosphate 1, 5-Phosphomutase Ec:5.4.2.7
   2-Deoxy-D-ribose 1-phosphate <-> 2-deoxy-D-ribose 5-phosphate(2-)  (cytoplasm)
   Genes: Paeniclostridium_sordellii_R15892__.RAST.CDS.2197

10. Phosphopentomutase, EC 5.4.2.-, 5.4.2.2, 5.4.2.7
   alpha-D-Ribose 1-phosphate <-> alpha-D-Ribose 5-phosphate  (cytoplasm)
   Genes: Paeniclostridium_sordellii_R15892__.RAST.CDS.2197

11. Phosphoribosylpyrophosphate Synthetase, EC 2.7.6.1
   ATP + alpha-D-Ribose 5-phosphate <-> AMP + H+ + 5-Phospho-alpha-D-ribose 1-diphosphate  (cytoplasm)
   Genes: Paeniclostridium_sordellii_R15892__.RAST.CDS.3333

12. Ribose-5-Phosphate Isomerase, EC 5.3.1.6
   alpha-D-Ribose 5-phosphate <-> D-ribulose 5-phosphate(2-)  (cytoplasm)
   Genes: Paeniclostridium_sordellii_R15892__.RAST.CDS.3295

13. Ribulose 5-Phosphate 3-Epimerase, EC 5.1.3.1
   D-ribulose 5-phosphate(2-) <-> D-xylulose 5-phosphate(2-)  (cytoplasm)
   Genes: Paeniclostridium_sordellii_R15892__.RAST.CDS.2145

14. Ribokinase, EC 2.7.1.15
   ATP + D-ribose -> ADP + H+ + alpha-D-Ribose 5-phosphate  (cytoplasm)
   Genes: Paeniclostridium_sordellii_R15892__.RAST.CDS.509 or Paeniclostridium_sordellii_R15892__.RAST.CDS.827

Subsystem: Pentose phosphate pathway